Organism: Morus notabilis
Source: PlantRegMap
Method: promoter motif matches that lie in conserved elements or pass the FunTFBS conservation filter

Targets with a functional binding site (FunTFBS) (17):
L484_000757, L484_001286, L484_002825, L484_004201, L484_005655, L484_007641, L484_008199, L484_008200, L484_008612, L484_010850, L484_014239, L484_015900, L484_017723, L484_021216, L484_025359, L484_027608, L484_027609

Targets with a motif in a conserved element (60):
hypothetical L484_001049 L484_002048 L484_002783 L484_003070 L484_003247 L484_003405 L484_003669 L484_003824 L484_004091 L484_004128 L484_004498 L484_004726 L484_005451 L484_005920 L484_006182 L484_006486 L484_006774 L484_007339 L484_007594 L484_007649 L484_007836 L484_008605 L484_008926 L484_009457
L484_009923 L484_011158 L484_011677 L484_011969 L484_012144 L484_012368 L484_013149 L484_013353 L484_014845 L484_015149 L484_016125 L484_016893 L484_017252 L484_017655 L484_017976 L484_018025 L484_018075 L484_018623 L484_018976 L484_020701 L484_021870 L484_022202 L484_022215 L484_023437 L484_023794
L484_024389 L484_024505 L484_025158 L484_025917 L484_026674 L484_027002 L484_027009 L484_027353 L484_027515 L484_027612

Regulon: L484_011012 targets
